# Nucleotide metabolism > pyrimidines > catabolism > pseudouridine catabolic pathway

Organism: Solanum tuberosum
Source: MapMan bin assignment (Mercator4 v7, UniTato)

Nucleotide metabolism > pyrimidines > catabolism > pseudouridine catabolic pathway > pseudouridine kinase *(PUKI) (1):
- Soltu.DM.01G049170

Nucleotide metabolism > pyrimidines > catabolism > pseudouridine catabolic pathway > pseudouridine monophosphate glycosylase *(PUMY) (1):
- Soltu.DM.11G014910

Identifier: 6.2.4.7
Parent bin: Nucleotide metabolism > pyrimidines > catabolism
Child terms with annotated genes: Nucleotide metabolism > pyrimidines > catabolism > pseudouridine catabolic pathway > pseudouridine kinase *(PUKI) (1); Nucleotide metabolism > pyrimidines > catabolism > pseudouridine catabolic pathway > pseudouridine monophosphate glycosylase *(PUMY) (1)
